A KEGG organism pathway
Organism: Candidatus Endoriftia persephonae (Prokaryotes > Bacteria > other Gammaproteobacteria > Endoriftia)
Genes are placed on KEGG's reference pathway by orthology. The organism may not use every step.
Only part of this genome's gene assignments is listed here.

Interactions and regulation (reference wiring, genes placed by orthology):
* C18G peptide activates L0Y14_10140 [phoQ].
* L0Y14_02700 [acrA]/L0Y14_15820 [acrA] binds L0Y14_03680 [acrB].
* lpxA activates KDO2-lipid A.

Genes:
* lpxA (L0Y14_04865): UDP-N-acetylglucosamine acyltransferase [K00677; EC 2.3.1.129]
* lpxA (L0Y14_15200): UDP-N-acetylglucosamine acyltransferase [K00677; EC 2.3.1.129]
* L0Y14_10095: N-acetylmuramoyl-L-alanine amidase [K01448; EC 3.5.1.28]
* L0Y14_02700: efflux RND transporter periplasmic adaptor subunit [K03585]
* L0Y14_15820: efflux RND transporter periplasmic adaptor subunit [K03585]
* L0Y14_02830: peptidyl-prolyl cis-trans isomerase [K03767; EC 5.2.1.8]
* L0Y14_10140: ATP-binding protein [K07637; EC 2.7.13.3]
* L0Y14_08545: polysaccharide deacetylase family protein [K13014; EC 3.5.1.-]
* L0Y14_03680: efflux RND transporter permease subunit [K18138]

Name of this pathway: Cationic antimicrobial peptide (CAMP) resistance - Candidatus Endoriftia persephonae
KEGG pathway eps01503
Class: Human Diseases > Drug resistance: antimicrobial

Cationic antimicrobial peptides (CAMPs) play an important role in host defense against microbial infection and are key components of the innate immune response. These are found among all classes of life ranging from prokaryotes to humans. In addition to the natural peptides, thousands of synthetic variants have been produced. CAMPs weaken the integrity of the bacterial inner and outer membranes and subsequently kill bacterial cells. On the other hand, bacteria have developed a number of mechanisms against CAMPs. These resistance mechanisms include decreased affinity to CAMPs by substitution of anionic cell surface constituents with cationic molecules; biosynthesis and crosslinking of cell envelope components; external trapping mechanisms that bind or neutralize the CAMPs by direct secretion of proteins, or the release of CAMPs binding molecules from the host cell surface; membrane efflux pumps; and production of peptidases.
